Organism: Nitratireductor aquibiodomus. Proteins placed by automatic annotation (unreviewed entries).

Sub-pathway: XMP from xanthine
Step 1 of 1: xanthine phosphoribosyltransferase (EC 2.4.2.22); hypoxanthine phosphoribosyltransferase (EC 2.4.2.8). Genes: gpt (SAMN05216452_0754, A0A1H4IY21)
  XMP + diphosphate = xanthine + 5-phospho-alpha-D-ribose 1-diphosphate [RHEA:10800]
  IMP + diphosphate = hypoxanthine + 5-phospho-alpha-D-ribose 1-diphosphate [RHEA:17973]
  GMP + diphosphate = guanine + 5-phospho-alpha-D-ribose 1-diphosphate [RHEA:25424]

Pathway: XMP biosynthesis via salvage pathway (purine metabolism) in Nitratireductor aquibiodomus.
